MapMan bin: Cellular respiration > tricarboxylic acid cycle > succinyl-CoA ligase heterodimer
Species: Arabidopsis thaliana
Database: MapMan bin assignment (MapMan store resource 532)
Identifier: 2.3.5
Parent bin: Cellular respiration > tricarboxylic acid cycle
Child terms with annotated genes: Cellular respiration > tricarboxylic acid cycle > succinyl-CoA ligase heterodimer > subunit alpha (2); Cellular respiration > tricarboxylic acid cycle > succinyl-CoA ligase heterodimer > subunit beta (1)

Cellular respiration > tricarboxylic acid cycle > succinyl-CoA ligase heterodimer > subunit alpha (2):
- AT5G08300 (Succinyl-CoA ligase, alpha subunit)
- AT5G23250 (Succinyl-CoA ligase, alpha subunit)

Cellular respiration > tricarboxylic acid cycle > succinyl-CoA ligase heterodimer > subunit beta (1):
AT2G20420
